Gut microbiome atlas model msp_1472c: Ubiquinone and other terpenoid-quinone biosynthesis
Organism: unclassified Paraeggerthella (metagenomic species pangenome msp_1472c)
4 reactions.
The model file names no subsystems; reactions are grouped by the subsystem or pathway that their identifiers have in BiGG, VMH, KEGG or MetaCyc, so a group may be only a fragment of its pathway.

- 2-Oxoglutarate + L-Tyrosine <=> L-Glutamate + p-hydroxyphenylpyruvate in the cytosol. L-Tyrosine:2-oxoglutarate aminotransferase (EC 2.6.1.1, 2.6.1.1, 2.6.1.9, 2.6.1.5, 2.6.1.57, 2.6.1.9), no gene assigned.
- Chorismate <=> Isochorismate in the cytosol. Chorismate hydroxymutase (EC 5.4.4.2, 5.4.99.6), no gene assigned.
- 2-Oxoglutarate + H+ + Isochorismate => CO2 + 2-Succinyl-5-enolpyruvyl-6-hydroxy-3-cyclohexene-1-carboxylate in the cytosol. 2-succinyl-5-enolpyruvyl-6-hydroxy-3-cyclohexene-1-carboxylate (EC 2.2.1.9), no gene assigned.
- SHCHC => H2O + Succinylbenzoate in the cytosol. O-succinylbenzoate-CoA synthase (EC 4.2.1.-, 4.2.1.113), no gene assigned.